MapMan bin: Cell division > plastid division > contractile complex > ARC5-recruitment factor (PDV)
Species: Lotus japonicus
Database: MapMan bin assignment (MapMan store resource 543)
Identifier: 13.5.1.4
Parent bin: Cell division > plastid division > contractile complex

Genes assigned to this bin (2):
- lotjagi3g1v0504700
- lotjagi1g1v0171000
